# Selenocompound metabolism - Mesoplasma entomophilum
KEGG pathway ment00450
Organism: Mesoplasma entomophilum (Prokaryotes > Bacteria > Mycoplasmatota > Mesoplasma)
Projected from a reference pathway through KEGG orthologs, so not all of it need apply to this organism.
Only part of this genome's gene assignments is listed here.
Class: Metabolism > Metabolism of other amino acids

Reactions:
L-Selenomethionine => Selenomethionyl-tRNA(Met). ATP + L-Selenomethionine + tRNA(Met) <=> AMP + Diphosphate + Selenomethionyl-tRNA(Met) (R04773, EC 6.1.1.10). Catalysed by methionyl-tRNA synthetase: CS528_00180.
Selenite => Hydrogen selenide. Hydrogen selenide + 3 NADP+ + 3 H2O <=> Selenite + 3 NADPH + 5 H+ (R03596, EC 1.8.1.9). Catalysed by thioredoxin reductase (NADPH): trxB (CS528_00330).
Methylselenic acid => Methaneselenol. 2 NADPH + 2 H+ + Methylselenic acid <=> 2 NADP+ + 2 H2O + Methaneselenol (R09372, EC 1.8.1.9). Catalysed by thioredoxin reductase (NADPH): trxB.
